Pathway: RNA polymerase - Pedobacter cryoconitis
KEGG pathway pcm03020
Organism: Pedobacter cryoconitis (Prokaryotes > Bacteria > Bacteroidota > Pedobacter)
Derived from the reference map by orthology, which does not show that the pathway is active here.
Class: Genetic Information Processing > Transcription

[Genes]
  AY601_3424: DNA-directed RNA polymerase subunit beta [K03043; EC 2.7.7.6]
  AY601_3423: DNA-directed RNA polymerase subunit beta' [K03046; EC 2.7.7.6]
  AY601_3595: DNA-directed RNA polymerase subunit alpha [K03040; EC 2.7.7.6]
